homomethionine biosynthesis

Organism: Oryza sativa japonica Nipponbare
Source: RiceCyc 3.0 (computationally predicted pathway/genome database)

Reaction steps:
1. L-methionine + a 2-oxo acid => 2-oxo-4-methylthiobutanoate + a standard α amino acid (EC 2.6.1.-; RXN-2201)
   no enzyme is linked to this step in the database
2. 2-oxo-4-methylthiobutanoate + acetyl-CoA + H2O => 2-(2'-methylthio)ethylmalic-acid + coenzyme A (EC 2.3.3.-; RXN-2202)
   no enzyme is linked to this step in the database
3. 2-(2'-methylthio)ethylmalic-acid => 3-(2'-methylthio)ethylmalic-acid (EC 5.4.4.-; RXN-2203)
   no enzyme is linked to this step in the database
4. 3-(2'-methylthio)ethylmalic-acid => 2-oxo-5-methylthiopentanoic-acid + CO2 (EC 1.1.1.-; RXN-2204)
   no enzyme is linked to this step in the database
5. 2-oxo-5-methylthiopentanoic-acid + a standard α amino acid => homomethionine + a 2-oxo acid (EC 2.6.1.-; RXN-2205)
   no enzyme is linked to this step in the database

Identifier: PWY-1186
Synonyms: methionine chain elongation pathway
Pathway class: Individual Amino Acids Biosynthesis
Expected taxonomic range: Brassicales
Evidence: experimental
References: PMID 11706188, 12049923, 17056707

Summary:
Homomethionine is a non-protein amino acid. Homomethionine is synthesized from methionine via chain elongation. Transamination of methionine first forms a 2-oxo acid. The 2-oxo acid is then extended by one methyl group by a condensation reaction, an isomerization reaction, and a oxidative decarboxylation reaction. The newly formed 2-oxo acid can be transaminated to homomethionine or undergo further cycles of condensation, isomerization and oxidative decarboxylation to form di, tri, tetra, penta, and hexahomomethionines. Mono, di, tri, tetra, penta, and hexahomomethionines are precursors for aliphatic glucosinolates biosynthesis in Arabidopsis. 

The cytosolic recycled methionine (S-adenosyl-L-methionine cycle), not the plastid-located de novo synthesized methionine, is believed to be the substrate for methionine chain elongation and glucosinolate biosynthesis[PMID 17056707]. First, the first enzyme in the chain elongation pathway, methionine-oxo-acid transaminase (AT-BCAT4), is cytosolic. Second, the gene expressions of AT-BCAT4 and the two cytosolic methionine synthase, involved in the SAM cycle, are strongly co-regulated.
